Upstream protein: Cox5a
Organism: Rattus norvegicus (translated from human by orthology)
Modification: phosphorylation
Evidence: text mining, prediction, high-throughput screens or automatic expansion of pathway diagrams; not curated as such by hand; the effect may be indirect
Protein name: Cytochrome c oxidase subunit 5A, mitochondrial

Proteins and sites reported downstream:
Mtor: Ser2448 [REACH; PMID 28333151]